MapMan bin: Solute transport > carrier-mediated transport > DMT superfamily > NST-TPT group
Species: Ostreococcus lucimarinus
Database: MapMan bin assignment (Mercator4 X4, Ensembl Plants 39)
Identifier: 24.2.1.1
Parent bin: Solute transport > carrier-mediated transport > DMT superfamily
Child terms with annotated genes: Solute transport > carrier-mediated transport > DMT superfamily > NST-TPT group > TPT phosphometabolite transporter (4); Solute transport > carrier-mediated transport > DMT superfamily > NST-TPT group > URGT/UXT nucleotide sugar transporter (2); Solute transport > carrier-mediated transport > DMT superfamily > NST-TPT group > GONST1/2/3/4 nucleotide sugar transporter (1); Solute transport > carrier-mediated transport > DMT superfamily > NST-TPT group > UTR1/5 nucleotide sugar transporter (6); Solute transport > carrier-mediated transport > DMT superfamily > NST-TPT group > NST nucleotide sugar transporter (1); Solute transport > carrier-mediated transport > DMT superfamily > NST-TPT group > ROCK nucleotide sugar transporter (3); Solute transport > carrier-mediated transport > DMT superfamily > NST-TPT group > UAfT nucleotide sugar transporter (2)

Solute transport > carrier-mediated transport > DMT superfamily > NST-TPT group > TPT phosphometabolite transporter (4):
OSTLU_14537, OSTLU_18149, OSTLU_4751, OSTLU_49715

Solute transport > carrier-mediated transport > DMT superfamily > NST-TPT group > URGT/UXT nucleotide sugar transporter (2):
OSTLU_36385 OSTLU_5074

Solute transport > carrier-mediated transport > DMT superfamily > NST-TPT group > GONST1/2/3/4 nucleotide sugar transporter (1):
OSTLU_5957

Solute transport > carrier-mediated transport > DMT superfamily > NST-TPT group > UTR1/5 nucleotide sugar transporter (6):
OSTLU_4844, OSTLU_37524, OSTLU_43912, OSTLU_87739, OSTLU_29277, OSTLU_45749

Solute transport > carrier-mediated transport > DMT superfamily > NST-TPT group > NST nucleotide sugar transporter (1):
- OSTLU_49558 (DMT family transporter: UDP-glucuronic acid/UDP-N-acetylgalactosamine)

Solute transport > carrier-mediated transport > DMT superfamily > NST-TPT group > ROCK nucleotide sugar transporter (3):
- OSTLU_15438 (DMT family transporter: UDP-galactose)
- OSTLU_33748 (DMT family transporter: UDP-N-acetylglucosamine)
- OSTLU_51835 (DMT family transporter: UDP-N-acetylglucosamine)

Solute transport > carrier-mediated transport > DMT superfamily > NST-TPT group > UAfT nucleotide sugar transporter (2):
- OSTLU_27689 (DMT family transporter: phosphate/phosphoenolpyruvate)
- OSTLU_34640 (DMT family transporter: phosphate/phosphoenolpyruvate)
